Organism: Prunella fulvescens. Proteins placed by automatic annotation (unreviewed entries).

Sub-pathway: myo-inositol from D-glucose 6-phosphate
Step 1 of 2: inositol-3-phosphate synthase (EC 5.5.1.4). Genes: Isyna1a (PRUFUL_R14015, A0A7L2ZF34)
  D-glucose 6-phosphate = 1D-myo-inositol 3-phosphate [RHEA:10716]
Step 2 of 2: inositol-phosphate phosphatase (EC 3.1.3.25). Genes: Impa2 (PRUFUL_R01539, A0A7L3A502)
  a myo-inositol phosphate + H2O = myo-inositol + phosphate [RHEA:24056]

Not placed at a step:
Other members. Genes: Impa1 (PRUFUL_R03384, A0A7L3A3S6)

Pathway: myo-inositol biosynthesis (polyol metabolism) in Prunella fulvescens.
